A KEGG organism pathway
Organism: Eucalyptus grandis (rose gum) (Eukaryotes > Plants > Eudicots > Myrtle family)
The steps and any description are KEGG's general ones. This genome's genes are matched to them by orthology.

Interactions and regulation (reference wiring, genes placed by orthology)
  Key: -> activation, -| inhibition, => induced expression, =| repressed expression, --- binding, -+- dissociation, ..> indirect effect, -/- lost interaction, ... state change.
  104436606 [RAB5C] group (104436606 [RAB5C], 104423117 [RAB5C], 104449867 [RAB5C], 104454239 [RAB5C], 104422210 [RAB5C]) --- 104429739 [PIK3C3]/104414192 [PIK3C3]/104431248 [PIK3C3]
  104438272 [RAB7A] group (104438272 [RAB7A], 104450808 [RAB7A], 104423099 [RAB7A], 104455468 [RAB7A], 104449876 [RAB7A], 104452635 [RAB7A], 104418193 [RAB7A]) --- the complex of TUA1 group (TUA1, 104453055 [TUBA], 104448060 [TUBA], 104433772 [TUBA], 104442991 [TUBA]) + TUB5 group (TUB5, TUB3, TUB4, TUB2, 104425389 [TUBB], 104443121 [TUBB], 104424418 [TUBB])
  TUA1 group --- TUB5 group

Genes
  104454360: syntaxin-81 isoform X1 [K08492]
  104449410: 25.3 kDa vesicle transport protein [K08517]
  104424412: uncharacterized protein LOC104424412 [K08517]
  104436606: ras-related protein RHN1 isoform X1 [K07889]
  104423117: ras-related protein RHN1 isoform X1 [K07889]
  104449867: ras-related protein RHN1 isoform X1 [K07889]
  104454239: ras-related protein RABF1 [K07889]
  104422210: ras-related protein RHN1 [K07889]
  104429739: LOW QUALITY PROTEIN: phosphatidylinositol 3-kinase, root isoform [K00914; EC 2.7.1.137]
  104414192: phosphatidylinositol 3-kinase, root isoform [K00914; EC 2.7.1.137]
  104431248: LOW QUALITY PROTEIN: phosphatidylinositol 3-kinase, root isoform-like [K00914; EC 2.7.1.137]
  104450698: V-type proton ATPase catalytic subunit A [K02145; EC 7.1.2.2]
  104423273: V-type proton ATPase catalytic subunit A [K02145; EC 7.1.2.2]
  104453437: V-type proton ATPase subunit B 2 [K02147]
  104450445: V-type proton ATPase subunit B 2 [K02147]
  104455570: V-type proton ATPase subunit C [K02148]
  104453534: V-type proton ATPase subunit C [K02148]
  104441587: V-type proton ATPase subunit D [K02149]
  104425025: V-type proton ATPase subunit D [K02149]
  104432835: V-type proton ATPase subunit E2 [K02150]
  104438617: V-type proton ATPase subunit F [K02151]
  104432980: V-type proton ATPase subunit F [K02151]
  104452284: V-type proton ATPase subunit G 1 [K02152]
  104421793: V-type proton ATPase subunit G 1 [K02152]
  104426555: V-type proton ATPase subunit G1 [K02152]
  104450275: V-type proton ATPase subunit e1 [K02153]
  120294648: V-type proton ATPase subunit e1 [K02153]
  120294723: V-type proton ATPase subunit e1 [K02153]
  104418866: LOW QUALITY PROTEIN: V-type proton ATPase subunit a2 [K02154]
  104421696: V-type proton ATPase subunit a1 isoform X1 [K02154]
  104448799: V-type proton ATPase subunit a3 isoform X1 [K02154]
  104432837: V-type proton ATPase subunit a1 [K02154]
  104419349: V-type proton ATPase subunit d2 [K02146]
  104414045: V-type proton ATPase subunit H [K02144]
  104418884: V-type proton ATPase 16 kDa proteolipid subunit [K02155]
  104453388: V-type proton ATPase 16 kDa proteolipid subunit [K02155]
  104448811: V-type proton ATPase subunit c1 [K02155]
  104437704: V-type proton ATPase subunit c''1 [K03661]
  104438272: ras-related protein Rab7 [K07897; EC 3.6.5.2]
  104450808: ras-related protein Rab7 [K07897; EC 3.6.5.2]
  104423099: ras-related protein Rab7 [K07897; EC 3.6.5.2]
  104455468: LOW QUALITY PROTEIN: ras-related protein Rab7 [K07897; EC 3.6.5.2]
  104449876: ras-related protein Rab7 [K07897; EC 3.6.5.2]
  104452635: ras-related protein Rab7 [K07897; EC 3.6.5.2]
  104418193: ras-related protein Rab7 [K07897; EC 3.6.5.2]
  TUA1 (104449214): tubulin alpha chain-like [K07374]
  104453055: tubulin alpha chain [K07374]
  104448060: tubulin alpha chain [K07374]
  104433772: tubulin alpha-5 chain [K07374]
  104442991: tubulin alpha-3 chain [K07374]
  TUB5 (104433897): tubulin beta-5 chain [K07375]
  104425389: tubulin beta-1 chain [K07375]
  TUB3 (104448849): tubulin beta chain [K07375]
  104443121: tubulin beta chain [K07375]
  TUB4 (104441567): tubulin beta chain [K07375]
  TUB2 (104432674): tubulin beta-9 chain [K07375]
  104424418: tubulin beta-1 chain [K07375]
  104453721: putative 1-phosphatidylinositol-3-phosphate 5-kinase FAB1C isoform X1 [K00921; EC 2.7.1.150]
  104437951: 1-phosphatidylinositol-3-phosphate 5-kinase FAB1A isoform X1 [K00921; EC 2.7.1.150]
  104449538: putative 1-phosphatidylinositol-3-phosphate 5-kinase FAB1D isoform X1 [K00921; EC 2.7.1.150]
  104422896: 1-phosphatidylinositol-3-phosphate 5-kinase FAB1B isoform X1 [K00921; EC 2.7.1.150]
  104437456: preprotein translocase subunit SCY1, chloroplastic [K10956]
  104450102: protein transport protein Sec61 subunit alpha [K10956]
  104448553: protein transport protein Sec61 subunit alpha [K10956]
  104447337: protein transport protein Sec61 subunit alpha [K10956]
  104456011: protein transport protein Sec61 subunit beta [K09481]
  104442277: protein transport protein Sec61 subunit beta [K09481]
  104421678: protein transport protein Sec61 subunit beta [K09481]
  104416847: protein transport protein Sec61 subunit gamma [K07342]
  104426155: protein transport protein Sec61 subunit gamma [K07342]
  104447947: calreticulin-3 [K08057]
  104426918: calreticulin-3 [K08057]
  104428253: calreticulin [K08057]
  104414665: calreticulin [K08057]
  104433743: calnexin homolog [K08054]
  104433742: calnexin homolog [K08054]
  104418419: rac-like GTP-binding protein ARAC8 [K04392]
  104438263: rac-like GTP-binding protein ARAC7 [K04392]
  104436746: rac-like GTP-binding protein ARAC7 [K04392]
  104422786: rac-like GTP-binding protein RHO1 [K04392]
  104426289: rac-like GTP-binding protein 3 isoform X2 [K04392]
  104441351: rac-like GTP-binding protein 5 [K04392]
  104453429: rac-like GTP-binding protein 5 [K04392]
  104418942: rac-like GTP-binding protein 5 [K04392]
  104419642: rac-like GTP-binding protein RHO1 [K04392]
  104424972: rac-like GTP-binding protein RAC2 [K04392]

The pathway described above: Phagosome - Eucalyptus grandis (rose gum)
KEGG pathway egr04145
Class: Cellular Processes > Transport and catabolism
